Organism: Camelina sativa
Source: PlantRegMap
Method: promoter motif matches that lie in conserved elements or pass the FunTFBS conservation filter

Targets with a functional binding site (FunTFBS) (1203):
CRF5 Csa00395s050 Csa00532s190 Csa00532s280 Csa00669s080 Csa00859s010 Csa01g001650 Csa01g001950 Csa01g002160 Csa01g002640 Csa01g006010 Csa01g006090 Csa01g007740 Csa01g007820 Csa01g008270 Csa01g008400 Csa01g009270 Csa01g009280 Csa01g009290 Csa01g010040 Csa01g010050 Csa01g010440 Csa01g010460 Csa01g010470 Csa01g010730
Csa01g012060 Csa01g012680 Csa01g012990 Csa01g013410 Csa01g013420 Csa01g016070 Csa01g016460 Csa01g016550 Csa01g017000 Csa01g017820 Csa01g017960 Csa01g018270 Csa01g018680 Csa01g019600 Csa01g019690 Csa01g021100 Csa01g021190 Csa01g021680 Csa01g022100 Csa01g022560 Csa01g022610 Csa01g022810 Csa01g023320 Csa01g025930 Csa01g027520
Csa01g028140 Csa01g029800 Csa01g031720 Csa01g031840 Csa01g034880 Csa01g036340 Csa01g039670 Csa01g039680 Csa01g041210 Csa01g044540 Csa01g044550 Csa02g001520 Csa02g005000 Csa02g005010 Csa02g005330 Csa02g005340 Csa02g009740 Csa02g010940 Csa02g016090 Csa02g017470 Csa02g019940 Csa02g020310 Csa02g026890 Csa02g031960 Csa02g032140
Csa02g035130 Csa02g037550 Csa02g037750 Csa02g040650 Csa02g041750 Csa02g043280 Csa02g044960 Csa02g047600 Csa02g049570 Csa02g049700 Csa02g051860 Csa02g058760 Csa02g058990 Csa02g059120 Csa02g060050 Csa02g061810 Csa02g062110 Csa02g062630 Csa02g064100 Csa02g064110 Csa02g064230 Csa02g064410 Csa02g064420 Csa02g065020 Csa02g067750
Csa02g067880 Csa02g067890 Csa02g068360 Csa02g069980 Csa02g070620 Csa02g071540 Csa02g071550 Csa02g071600 Csa02g072910 Csa02g072980 Csa02g073550 Csa02g073940 Csa02g073950 Csa02g074920 Csa02g075190 Csa02g075320 Csa02g075470 Csa02g075480 Csa02g075550 Csa02g075940 Csa02g076190 Csa03g002880 Csa03g002890 Csa03g004710 Csa03g004740
Csa03g005180 Csa03g006230 Csa03g007210 Csa03g009990 Csa03g010060 Csa03g010870 Csa03g010880 Csa03g010900 Csa03g011100 Csa03g011110 Csa03g012720 Csa03g013770 Csa03g014090 Csa03g014600 Csa03g015680 Csa03g016340 Csa03g016610 Csa03g018050 Csa03g018940 Csa03g018950 Csa03g019080 Csa03g020010 Csa03g020020 Csa03g020880 Csa03g022290
Csa03g022630 Csa03g022860 Csa03g022950 Csa03g023030 Csa03g023300 Csa03g023820 Csa03g023830 Csa03g023950 Csa03g023960 Csa03g025040 Csa03g025680 Csa03g026240 Csa03g026450 Csa03g026690 Csa03g026700 Csa03g026950 Csa03g029330 Csa03g029550 Csa03g030280 Csa03g033490 Csa03g033500 Csa03g033940 Csa03g034870 Csa03g034880 Csa03g036400
Csa03g037080 Csa03g038630 Csa03g046640 Csa03g046890 Csa03g046940 Csa03g053070 Csa03g055060 Csa03g059230 Csa03g059240 Csa03g060970 Csa03g061510 Csa03g061520 Csa03g061710 Csa03g062150 Csa03g062210 Csa04g002500 Csa04g011970 Csa04g014970 Csa04g018490 Csa04g019820 Csa04g023860 Csa04g029190 Csa04g029850 Csa04g032360 Csa04g033670
Csa04g033760 Csa04g034040 Csa04g034050 Csa04g035120 Csa04g036540 Csa04g037020 Csa04g037300 Csa04g037420 Csa04g037630 Csa04g037910 Csa04g038940 Csa04g038980 Csa04g039410 Csa04g039520 Csa04g039870 Csa04g041480 Csa04g043330 Csa04g043990 Csa04g044030 Csa04g044040 Csa04g044370 Csa04g046910 Csa04g049000 Csa04g049710 Csa04g049890
Csa04g050120 Csa04g050150 Csa04g050420 Csa04g050440 Csa04g051680 Csa04g052070 Csa04g052490 Csa04g052500 Csa04g053880 Csa04g054380 Csa04g057700 Csa04g059220 Csa04g060610 Csa04g062450 Csa04g062460 Csa04g062790 Csa04g063300 Csa04g063360 Csa04g063530 Csa04g063540 Csa04g063550 Csa05g002360 Csa05g002600 Csa05g002870 Csa05g003530
Csa05g003540 Csa05g003610 Csa05g003840 Csa05g005670 Csa05g005680 Csa05g007450 Csa05g009680 Csa05g014650 Csa05g014850 Csa05g014860 Csa05g014970 Csa05g015120 Csa05g015870 Csa05g016030 Csa05g016120 Csa05g016920 Csa05g016960 Csa05g016980 Csa05g017400 Csa05g017420 Csa05g017660 Csa05g018600 Csa05g020620 Csa05g020650 Csa05g020850
Csa05g022820 Csa05g030070 Csa05g031760 Csa05g038140 Csa05g041280 Csa05g041310 Csa05g044950 Csa05g059440 Csa05g059450 Csa05g063400 Csa05g066010 Csa05g067300 Csa05g067360 Csa05g073820 Csa05g079570 Csa05g079910 Csa05g081220 Csa05g083110 Csa05g085280 Csa05g085670 Csa05g086190 Csa05g090290 Csa05g092940 Csa05g092950 Csa05g093450
Csa05g093610 Csa05g093640 Csa05g094480 Csa05g094920 Csa05g095400 Csa05g095530 Csa06g001320 Csa06g004530 Csa06g012620 Csa06g012770 Csa06g022030 Csa06g022640 Csa06g022650 Csa06g025400 Csa06g026000 Csa06g026010 Csa06g026020 Csa06g026460 Csa06g027270 Csa06g027470 Csa06g027840 Csa06g027940 Csa06g028300 Csa06g029470 Csa06g029800
Csa06g030440 Csa06g031520 Csa06g031660 Csa06g033250 Csa06g033290 Csa06g033300 Csa06g035420 Csa06g037090 Csa06g037130 Csa06g039030 Csa06g039250 Csa06g040880 Csa06g040890 Csa06g041140 Csa06g041320 Csa06g041520 Csa06g041530 Csa06g043100 Csa06g043330 Csa06g043500 Csa06g043830 Csa06g046740 Csa06g046750 Csa06g047440 Csa06g048250
Csa06g049550 Csa06g051310 Csa06g051820 Csa06g052130 Csa06g052140 Csa06g052150 Csa06g053070 Csa06g053440 Csa06g054310 Csa07g001560 Csa07g002080 Csa07g002370 Csa07g003100 Csa07g003340 Csa07g003900 Csa07g003910 Csa07g005450 Csa07g011660 Csa07g012240 Csa07g013090 Csa07g023370 Csa07g023670 Csa07g026040 Csa07g026230 Csa07g032060
Csa07g032360 Csa07g033760 Csa07g034160 Csa07g037590 Csa07g037990 Csa07g038000 Csa07g038290 Csa07g040280 Csa07g040290 Csa07g045700 Csa07g045710 Csa07g046270 Csa07g046930 Csa07g047230 Csa07g047770 Csa07g048690 Csa07g049880 Csa07g051120 Csa07g051500 Csa07g052330 Csa07g054400 Csa07g056910 Csa07g057900 Csa07g057910 Csa07g058110
Csa07g058400 Csa07g059360 Csa07g059400 Csa07g059410 Csa07g060230 Csa07g062110 Csa07g062260 Csa07g062550 Csa07g062650 Csa07g063690 Csa07g063950 Csa07g065890 Csa08g001570 Csa08g001690 Csa08g004690 Csa08g004960 Csa08g005260 Csa08g005550 Csa08g006530 Csa08g008010 Csa08g008070 Csa08g008120 Csa08g008550 Csa08g009280 Csa08g009660
Csa08g010830 Csa08g011230 Csa08g011430 Csa08g011440 Csa08g013670 Csa08g015070 Csa08g015090 Csa08g015690 Csa08g018360 Csa08g022570 Csa08g022700 Csa08g022710 Csa08g023150 Csa08g024040 Csa08g028140 Csa08g041770 Csa08g043570 Csa08g043770 Csa08g043890 Csa08g044230 Csa08g049380 Csa08g052650 Csa08g053520 Csa08g053760 Csa08g053790
Csa08g054030 Csa08g054710 Csa08g055060 Csa08g055200 Csa08g056520 Csa08g057160 Csa08g057470 Csa08g057650 Csa08g059210 Csa08g059250 Csa08g059260 Csa08g060300 Csa08g061320 Csa08g061460 Csa08g062380 Csa08g062390 Csa08g062700 Csa08g062900 Csa08g063420 Csa09g002610 Csa09g004590 Csa09g013010 Csa09g022640 Csa09g030640 Csa09g050210
Csa09g050480 Csa09g051020 Csa09g051030 Csa09g058220 Csa09g058540 Csa09g058690 Csa09g058850 Csa09g058860 Csa09g061110 Csa09g061260 Csa09g061300 Csa09g061840 Csa09g062270 Csa09g062520 Csa09g064790 Csa09g066180 Csa09g069200 Csa09g069370 Csa09g070000 Csa09g070040 Csa09g070050 Csa09g070440 Csa09g071260 Csa09g073980 Csa09g075390
Csa09g077680 Csa09g078880 Csa09g078890 Csa09g079020 Csa09g079790 Csa09g080170 Csa09g080390 Csa09g080760 Csa09g080950 Csa09g081180 Csa09g084000 Csa09g084210 Csa09g085680 Csa09g085700 Csa09g086200 Csa09g086220 Csa09g086550 Csa09g090550 Csa09g092090 Csa09g092100 Csa09g093210 Csa09g093260 Csa09g093660 Csa09g093670 Csa09g094520
Csa09g095470 Csa09g095630 Csa09g095960 Csa09g097010 Csa09g097280 Csa09g098890 Csa09g099210 Csa10g001050 Csa10g001060 Csa10g001420 Csa10g003060 Csa10g003660 Csa10g003770 Csa10g004450 Csa10g004530 Csa10g006210 Csa10g007640 Csa10g009600 Csa10g011390 Csa10g011420 Csa10g012640 Csa10g013140 Csa10g013820 Csa10g017480 Csa10g018250
Csa10g018540 Csa10g018780 Csa10g018860 Csa10g019500 Csa10g020020 Csa10g020160 Csa10g020170 Csa10g020960 Csa10g021880 Csa10g022130 Csa10g022140 Csa10g024470 Csa10g026970 Csa10g026980 Csa10g028910 Csa10g029170 Csa10g029380 Csa10g029590 Csa10g029650 Csa10g029660 Csa10g031970 Csa10g032850 Csa10g033250 Csa10g040760 Csa10g040810
Csa10g040820 Csa10g044490 Csa10g046990 Csa10g049170 Csa11g001620 Csa11g001800 Csa11g001970 Csa11g003130 Csa11g004220 Csa11g004230 Csa11g005010 Csa11g005060 Csa11g005080 Csa11g005160 Csa11g005420 Csa11g005830 Csa11g007440 Csa11g010460 Csa11g012250 Csa11g012270 Csa11g012540 Csa11g014780 Csa11g015410 Csa11g015790 Csa11g017520
Csa11g017940 Csa11g018940 Csa11g019090 Csa11g020580 Csa11g022460 Csa11g023040 Csa11g023180 Csa11g023190 Csa11g025180 Csa11g025190 Csa11g027590 Csa11g030310 Csa11g030320 Csa11g030450 Csa11g033100 Csa11g033440 Csa11g033640 Csa11g033810 Csa11g033850 Csa11g033890 Csa11g033900 Csa11g041440 Csa11g045300 Csa11g050940 Csa11g053430
Csa11g055600 Csa11g057170 Csa11g059300 Csa11g061450 Csa11g064060 Csa11g065080 Csa11g066450 Csa11g066460 Csa11g071290 Csa11g071680 Csa11g073930 Csa11g074040 Csa11g081680 Csa11g081800 Csa11g083630 Csa11g083870 Csa11g085100 Csa11g086130 Csa11g088070 Csa11g088540 Csa11g089220 Csa11g089410 Csa11g089540 Csa11g090890 Csa11g091170
Csa11g091750 Csa11g092180 Csa11g092190 Csa11g092330 Csa11g093030 Csa11g094650 Csa11g094780 Csa11g094790 Csa11g100440 Csa11g101930 Csa11g102330 Csa11g102730 Csa11g103090 Csa11g103100 Csa11g103200 Csa11g103380 Csa11g103510 Csa11g103690 Csa11g103700 Csa11g103800 Csa11g104140 Csa11g104400 Csa12g001080 Csa12g001090 Csa12g001480
Csa12g001830 Csa12g003100 Csa12g003280 Csa12g004000 Csa12g004690 Csa12g004700 Csa12g004750 Csa12g004770 Csa12g004860 Csa12g007590 Csa12g009080 Csa12g009870 Csa12g013170 Csa12g015990 Csa12g016010 Csa12g017310 Csa12g020660 Csa12g022090 Csa12g022470 Csa12g025550 Csa12g026590 Csa12g030210 Csa12g033640 Csa12g033760 Csa12g033770
Csa12g034720 Csa12g036790 Csa12g037150 Csa12g037160 Csa12g041770 Csa12g042790 Csa12g046870 Csa12g047030 Csa12g047040 Csa12g049820 Csa12g051150 Csa12g051650 Csa12g052020 Csa12g060220 Csa12g061470 Csa12g062950 Csa12g065900 Csa12g074670 Csa12g078040 Csa12g079820 Csa12g081870 Csa12g084100 Csa12g084210 Csa13g001140 Csa13g001620
Csa13g001630 Csa13g001840 Csa13g002060 Csa13g002090 Csa13g002130 Csa13g002140 Csa13g002480 Csa13g002810 Csa13g003030 Csa13g003670 Csa13g006220 Csa13g007180 Csa13g007190 Csa13g007230 Csa13g007250 Csa13g007270 Csa13g007950 Csa13g008840 Csa13g009360 Csa13g009400 Csa13g009890 Csa13g011340 Csa13g011640 Csa13g013490 Csa13g015680
Csa13g016010 Csa13g016290 Csa13g017610 Csa13g018730 Csa13g018780 Csa13g019190 Csa13g020300 Csa13g020310 Csa13g021220 Csa13g021740 Csa13g021750 Csa13g024800 Csa13g025250 Csa13g025270 Csa13g025950 Csa13g027660 Csa13g028920 Csa13g030620 Csa13g031390 Csa13g034210 Csa13g034700 Csa13g036330 Csa13g036340 Csa13g036440 Csa13g037780
Csa13g043600 Csa13g047050 Csa13g048480 Csa13g048710 Csa13g048880 Csa13g050120 Csa13g053130 Csa13g053140 Csa13g053560 Csa13g053680 Csa13g055110 Csa13g055400 Csa13g055410 Csa13g056830 Csa13g056930 Csa13g057010 Csa14g004530 Csa14g004660 Csa14g004680 Csa14g004690 Csa14g005100 Csa14g005110 Csa14g005400 Csa14g008070 Csa14g008870
Csa14g008880 Csa14g008890 Csa14g009030 Csa14g009040 Csa14g009340 Csa14g010770 Csa14g011850 Csa14g012130 Csa14g013680 Csa14g013760 Csa14g014850 Csa14g015050 Csa14g015490 Csa14g015770 Csa14g018280 Csa14g018440 Csa14g020380 Csa14g020390 Csa14g021310 Csa14g023900 Csa14g024050 Csa14g024360 Csa14g024550 Csa14g024640 Csa14g024800
Csa14g025250 Csa14g025260 Csa14g026070 Csa14g027040 Csa14g028050 Csa14g028060 Csa14g030310 Csa14g031470 Csa14g032570 Csa14g032850 Csa14g034550 Csa14g036610 Csa14g036620 Csa14g039420 Csa14g039430 Csa14g042810 Csa14g048880 Csa14g049310 Csa14g053020 Csa14g054310 Csa14g054690 Csa14g055420 Csa14g060470 Csa14g060480 Csa14g064290
Csa14g064380 Csa14g064830 Csa14g065020 Csa14g065030 Csa14g067400 Csa15g002000 Csa15g002020 Csa15g002110 Csa15g002230 Csa15g003390 Csa15g006450 Csa15g006520 Csa15g007370 Csa15g008250 Csa15g008360 Csa15g008450 Csa15g008990 Csa15g009910 Csa15g009920 Csa15g010670 Csa15g010680 Csa15g011050 Csa15g011060 Csa15g011080 Csa15g014720
Csa15g015420 Csa15g015720 Csa15g015730 Csa15g016190 Csa15g016200 Csa15g016440 Csa15g018260 Csa15g018700 Csa15g018820 Csa15g019270 Csa15g019690 Csa15g019760 Csa15g019770 Csa15g019910 Csa15g020730 Csa15g020740 Csa15g020800 Csa15g020810 Csa15g020820 Csa15g020830 Csa15g020850 Csa15g020860 Csa15g020980 Csa15g022860 Csa15g023030
Csa15g023040 Csa15g024050 Csa15g024880 Csa15g026410 Csa15g026610 Csa15g026690 Csa15g027390 Csa15g029440 Csa15g031370 Csa15g036960 Csa15g036970 Csa15g045700 Csa15g048370 Csa15g055530 Csa15g055700 Csa15g064590 Csa15g071920 Csa15g076400 Csa15g076410 Csa15g076660 Csa15g082730 Csa15g085830 Csa15g085840 Csa16g001500 Csa16g001640
Csa16g002100 Csa16g002390 Csa16g003410 Csa16g003620 Csa16g003720 Csa16g005560 Csa16g006250 Csa16g009330 Csa16g012390 Csa16g013000 Csa16g020170 Csa16g021590 Csa16g023530 Csa16g026850 Csa16g027100 Csa16g027430 Csa16g027720 Csa16g029090 Csa16g032290 Csa16g034020 Csa16g034610 Csa16g034680 Csa16g034690 Csa16g035760 Csa16g035770
Csa16g035940 Csa16g038230 Csa16g038240 Csa16g038380 Csa16g038660 Csa16g038670 Csa16g038740 Csa16g039370 Csa16g039480 Csa16g039680 Csa16g039690 Csa16g041190 Csa16g041470 Csa16g042390 Csa16g042700 Csa16g043120 Csa16g043970 Csa16g046080 Csa16g047510 Csa16g048630 Csa16g049920 Csa16g051800 Csa16g052190 Csa16g052420 Csa16g052830
Csa16g053010 Csa16g053230 Csa16g053270 Csa16g055130 Csa16g056860 Csa17g001610 Csa17g001990 Csa17g004040 Csa17g004080 Csa17g005520 Csa17g005670 Csa17g007080 Csa17g007430 Csa17g007530 Csa17g010100 Csa17g010830 Csa17g010850 Csa17g010870 Csa17g010880 Csa17g011040 Csa17g011050 Csa17g012840 Csa17g013450 Csa17g013460 Csa17g013980
Csa17g014290 Csa17g016150 Csa17g017040 Csa17g019500 Csa17g019670 Csa17g019750 Csa17g020700 Csa17g020870 Csa17g021840 Csa17g021850 Csa17g022680 Csa17g022750 Csa17g024240 Csa17g024820 Csa17g024920 Csa17g025310 Csa17g025790 Csa17g025800 Csa17g025980 Csa17g026760 Csa17g026780 Csa17g029790 Csa17g029800 Csa17g030150 Csa17g030940
Csa17g034710 Csa17g035730 Csa17g043260 Csa17g043270 Csa17g046040 Csa17g050360 Csa17g051830 Csa17g055570 Csa17g060940 Csa17g060950 Csa17g070630 Csa17g070920 Csa17g075390 Csa17g076550 Csa17g080910 Csa17g083090 Csa17g092180 Csa17g092190 Csa17g094160 Csa17g094710 Csa17g094910 Csa17g098500 Csa17g098650 Csa17g099020 Csa18g002170
Csa18g005520 Csa18g010240 Csa18g010600 Csa18g011110 Csa18g011230 Csa18g013910 Csa18g014000 Csa18g020690 Csa18g021090 Csa18g021760 Csa18g022160 Csa18g022870 Csa18g023090 Csa18g023100 Csa18g025440 Csa18g026240 Csa18g028520 Csa18g028790 Csa18g029510 Csa18g029520 Csa18g029660 Csa18g030340 Csa18g030650 Csa18g031230 Csa18g031940
Csa18g031950 Csa18g034170 Csa18g034310 Csa18g034320 Csa18g034720 Csa18g037030 Csa18g037860 Csa18g037910 Csa18g038840 Csa18g038850 Csa18g039320 Csa18g039770 Csa18g039970 Csa18g040230 Csa18g040370 Csa19g001440 Csa19g002760 Csa19g004680 Csa19g007510 Csa19g007580 Csa19g007710 Csa19g008370 Csa19g010390 Csa19g010480 Csa19g010980
Csa19g012000 Csa19g012010 Csa19g013110 Csa19g013130 Csa19g013410 Csa19g015740 Csa19g016050 Csa19g019170 Csa19g020580 Csa19g021150 Csa19g022130 Csa19g022830 Csa19g022840 Csa19g022890 Csa19g023040 Csa19g023810 Csa19g023930 Csa19g023940 Csa19g025710 Csa19g025720 Csa19g026190 Csa19g026400 Csa19g026590 Csa19g027200 Csa19g028070
Csa19g028900 Csa19g028960 Csa19g034060 Csa19g034320 Csa19g039640 Csa19g039790 Csa19g048860 Csa19g048870 Csa19g049280 Csa19g050710 Csa19g054940 Csa19g054960 Csa19g057670 Csa19g057750 Csa20g001840 Csa20g001850 Csa20g002050 Csa20g002260 Csa20g002650 Csa20g003010 Csa20g003160 Csa20g005210 Csa20g006450 Csa20g006460 Csa20g006500
Csa20g006520 Csa20g006560 Csa20g006870 Csa20g008190 Csa20g009160 Csa20g009690 Csa20g010200 Csa20g010310 Csa20g012690 Csa20g012700 Csa20g012750 Csa20g012780 Csa20g012830 Csa20g013130 Csa20g015180 Csa20g016040 Csa20g016320 Csa20g018140 Csa20g018440 Csa20g018770 Csa20g018990 Csa20g021040 Csa20g021320 Csa20g023450 Csa20g023510
Csa20g024230 Csa20g025620 Csa20g027350 Csa20g027360 Csa20g030640 Csa20g033340 Csa20g033360 Csa20g039270 Csa20g040640 Csa20g045970 Csa20g048860 Csa20g051580 Csa20g055650 Csa20g057200 Csa20g066480 Csa20g066610 Csa20g066950 Csa20g067160 Csa20g067580 Csa20g068810 Csa20g077530 Csa20g081100 Csa20g081860 Csa20g081900 Csa20g082130
CYP78A7 PSBO1 RH20

Regulon: Csa18g034590 targets
